Riboflavin biosynthesis in Caldicellulosiruptor kronotskyensis 2002

Class: Cofactor biosynthesis. Proteins placed by automatic annotation (unreviewed entries).

Sub-pathway: 2-hydroxy-3-oxobutyl phosphate from D-ribulose 5-phosphate
Step 1 of 1: 3,4-dihydroxy-2-butanone-4-phosphate synthase (EC 4.1.99.12); GTP cyclohydrolase II (EC 3.5.4.25). Genes: Calkro_2070 (E4SGN8)
  D-ribulose 5-phosphate = (2S)-2-hydroxy-3-oxobutyl phosphate + formate + H(+) [RHEA:18457]
  GTP + 4 H2O = 2,5-diamino-6-hydroxy-4-(5-phosphoribosylamino)-pyrimidine + formate + 2 phosphate + 3 H(+) [RHEA:23704]

Sub-pathway: 5-amino-6-(D-ribitylamino)uracil from GTP
Step 2 of 4: diaminohydroxyphosphoribosylaminopyrimidine deaminase (EC 3.5.4.26); 5-amino-6-(5-phosphoribosylamino)uracil reductase (EC 1.1.1.193). Genes: Calkro_2068 (E4SGN6)
  2,5-diamino-6-hydroxy-4-(5-phosphoribosylamino)-pyrimidine + H2O + H(+) = 5-amino-6-(5-phospho-D-ribosylamino)uracil + NH4(+) [RHEA:21868]
  5-amino-6-(5-phospho-D-ribitylamino)uracil + NADP(+) = 5-amino-6-(5-phospho-D-ribosylamino)uracil + NADPH + H(+) [RHEA:17845]

Sub-pathway: riboflavin from 2-hydroxy-3-oxobutyl phosphate and 5-amino-6-(D-ribitylamino)uracil
Step 1 of 2: 6,7-dimethyl-8-ribityllumazine synthase (EC 2.5.1.78). Genes: ribH (Calkro_2071, E4SGN9)
  (2S)-2-hydroxy-3-oxobutyl phosphate + 5-amino-6-(D-ribitylamino)uracil = 6,7-dimethyl-8-(1-D-ribityl)lumazine + phosphate + 2 H2O + H(+) [RHEA:26152]
